7-cyano-7-deazaguanine biosynthesis in Sphingobacterium corticibacterium

Class: Purine metabolism. Proteins placed by automatic annotation (unreviewed entries).

Member: 6-carboxytetrahydropterin synthase (EC 4.1.2.50). Genes: EWE74_15670 (A0A4Q6XFX8), EWE74_14640 (A0A4Q6XJT4)
  7,8-dihydroneopterin 3'-triphosphate + H2O = 6-carboxy-5,6,7,8-tetrahydropterin + triphosphate + acetaldehyde + 2 H(+) [RHEA:27966]
Member: 7-carboxy-7-deazaguanine synthase (EC 4.3.99.3). Genes: queE (EWE74_06420, A0A4Q6XXC6)
  6-carboxy-5,6,7,8-tetrahydropterin + H(+) = 7-carboxy-7-carbaguanine + NH4(+) [RHEA:27974]
